Organism: Serinicoccus hydrothermalis. Proteins placed by automatic annotation (unreviewed entries).

Sub-pathway: UDP-N-acetyl-alpha-D-glucosamine from N-acetyl-alpha-D-glucosamine 1-phosphate
Step 1 of 1: UDP-N-acetylglucosamine diphosphorylase (EC 2.7.7.23); glucosamine-1-phosphate N-acetyltransferase (EC 2.3.1.157). Genes: glmU (SGUI_1344, A0A1B1NBD1)
  N-acetyl-alpha-D-glucosamine 1-phosphate + UTP + H(+) = UDP-N-acetyl-alpha-D-glucosamine + diphosphate [RHEA:13509]
  alpha-D-glucosamine 1-phosphate + acetyl-CoA = N-acetyl-alpha-D-glucosamine 1-phosphate + CoA + H(+) [RHEA:13725]

Pathway: UDP-N-acetyl-alpha-D-glucosamine biosynthesis (nucleotide-sugar biosynthesis) in Serinicoccus hydrothermalis.
